Pentose phosphate pathway in Junco hyemalis

Class: Carbohydrate degradation. Proteins placed by automatic annotation (unreviewed entries).

Sub-pathway: D-ribose 5-phosphate from D-ribulose 5-phosphate (non-oxidative stage)
Step 1 of 1: ribose-5-phosphate isomerase (EC 5.3.1.6). Genes: ENSJHYG00000000941.1 (A0A8C5IA03)
  aldehydo-D-ribose 5-phosphate = D-ribulose 5-phosphate [RHEA:14657]

Sub-pathway: D-glyceraldehyde 3-phosphate and beta-D-fructose 6-phosphate from D-ribose 5-phosphate and D-xylulose 5-phosphate (non-oxidative stage)
Step 2 of 3: transaldolase (EC 2.2.1.2). Genes: ENSJHYG00000000295.1 (A0A8C5ID96)
  D-sedoheptulose 7-phosphate + D-glyceraldehyde 3-phosphate = D-erythrose 4-phosphate + beta-D-fructose 6-phosphate [RHEA:17053]

Sub-pathway: D-ribulose 5-phosphate from D-glucose 6-phosphate (oxidative stage)
Step 2 of 3: 6-phosphogluconolactonase (EC 3.1.1.31); glucose-6-phosphate dehydrogenase (NADP(+)) (EC 1.1.1.49); glucose-6-phosphate dehydrogenase [NAD(P)(+)] (EC 1.1.1.363); glucose 1-dehydrogenase [NAD(P)(+)] (EC 1.1.1.47). Genes: ENSJHYG00000007380.1 (A0A8C5IU42)
  6-phospho-D-glucono-1,5-lactone + H2O = 6-phospho-D-gluconate + H(+) [RHEA:12556]
  D-glucose 6-phosphate + NADP(+) = 6-phospho-D-glucono-1,5-lactone + NADPH + H(+) [RHEA:15841]
  D-glucose 6-phosphate + NAD(+) = 6-phospho-D-glucono-1,5-lactone + NADH + H(+) [RHEA:38215]
  D-galactose 6-phosphate + NADP(+) = 6-phospho-D-galactono-1,5-lactone + NADPH + H(+) [RHEA:62072]
  D-glucose + NAD(+) = D-glucono-1,5-lactone + NADH + H(+) [RHEA:14293]
  D-glucosamine 6-phosphate + NADP(+) = 2-amino-2-deoxy-6-phospho-D-glucono-1,5-lactone + NADPH + 2 H(+) [RHEA:62088]
  D-glucose + NADP(+) = D-glucono-1,5-lactone + NADPH + H(+) [RHEA:14405]
  D-glucose 6-sulfate + NADP(+) = 6-sulfo-D-glucono-1,5-lactone + NADPH + H(+) [RHEA:62080]
  2-deoxy-D-glucose 6-phosphate + NADP(+) = 2-deoxy-6-phospho-D-glucono-1,5-lactone + NADPH + H(+) [RHEA:62068]
  2-deoxy-D-glucose 6-phosphate + NAD(+) = 2-deoxy-6-phospho-D-glucono-1,5-lactone + NADH + H(+) [RHEA:62064]
  D-galactose 6-phosphate + NAD(+) = 6-phospho-D-galactono-1,5-lactone + NADH + H(+) [RHEA:62076]
Step 3 of 3: phosphogluconate dehydrogenase (NADP(+)-dependent, decarboxylating) (EC 1.1.1.44). Genes: ENSJHYG00000010592.1 (A0A8C5J3M0)
  6-phospho-D-gluconate + NADP(+) = D-ribulose 5-phosphate + CO2 + NADPH [RHEA:10116]

Not placed at a step:
Other members. Genes: ENSJHYG00000000941.1 (A0A8C5NIK7)
